AGORA2 Alistipes shahii ERR2221307: Glycerophospholipid metabolism
Organism: Alistipes shahii ERR2221307
100 reactions and 18 genes.

- 14-methyl-hexa-decanoyl-ACP + CoA <=> acyl carrier protein + fa12coa,Anteiso-C17:0 CoA Anteisoheptadecanoyl-CoA in the cytosol. 14-methyl-hexa-decanoyl-ACP[acyl-carrier-protein] transferase (EC 2.3.1.180), encoded by ERR2221307.contigs.RAST.CDS.330.
- 2-methylbutanoyl-CoA(4-) + acyl carrier protein <=> 2-methylbutanoyl-ACP,2-methylbutyryl-ACP + CoA in the cytosol. 2-methylbutanoyl-CoA[acyl-carrier-protein] transferase (EC 2.3.1.180), encoded by ERR2221307.contigs.RAST.CDS.330.
- 12-methyl-tetra-decanoyl-ACP + CoA <=> acyl carrier protein + fa4coa,Anteiso-C15:0 CoA Anteisopentadecanoyl-CoA in the cytosol. 12-methyl-tetra-decanoyl-ACP[acyl-carrier-protein] transferase (EC 2.3.1.180), encoded by ERR2221307.contigs.RAST.CDS.330.
- acyl carrier protein + isobutyryl-CoA(4-) <=> 2-methylpropionyl-ACP,isobutyryl-ACP + CoA in the cytosol. 2-methylpropionyl-CoA[acyl-carrier-protein] transferase (EC 2.3.1.180), encoded by ERR2221307.contigs.RAST.CDS.330.
- 14-methyl-pentadecanoyl-ACP + CoA <=> acyl carrier protein + fa6coa,Iso-C16:0 CoA Isohexadecanoyl-CoA in the cytosol. 14-methyl-pentadecanoyl-ACP[acyl-carrier-protein] transferase (EC 2.3.1.180), encoded by ERR2221307.contigs.RAST.CDS.330.
- 15-methyl-hexa-decanoyl-ACP + CoA <=> acyl carrier protein + fa11coa, Iso-C17:0 CoA Isoheptadecanoyl-CoA in the cytosol. 15-methyl-hexa-decanoyl-ACP[acyl-carrier-protein] transferase (EC 2.3.1.180), encoded by ERR2221307.contigs.RAST.CDS.330.
- 13-methyl-tetra-decanoyl-ACP + CoA <=> acyl carrier protein + fa3coa,Iso-C15:0 CoA Isopentadecanoyl-CoA in the cytosol. 13-methyl-tetra-decanoyl-ACP[acyl-carrier-protein] transferase (EC 2.3.1.180), encoded by ERR2221307.contigs.RAST.CDS.330.
- 12-methyl-tridecanoyl-ACP + CoA <=> acyl carrier protein + fa1coa,Iso-C14:0 CoA Isotetradecanoyl-CoA in the cytosol. 12-methyl-tridecanoyl-ACP[acyl-carrier-protein] transferase (EC 2.3.1.180), encoded by ERR2221307.contigs.RAST.CDS.330.
- acyl carrier protein + Isovaleryl-CoA <=> 3-methylbutanoyl-ACP,isovaleryl-ACP + CoA in the cytosol. 3-methylbutanoyl-CoA[acyl-carrier-protein] transferase (EC 2.3.1.180), encoded by ERR2221307.contigs.RAST.CDS.330.
- CoA + Palmitoyl-ACP (n-C16:0ACP) <=> acyl carrier protein + Palmitoyl-CoA (n-C16:0CoA) in the cytosol. hexadecanoyl-ACP[acyl-carrier-protein] transferase (EC 2.3.1.180), encoded by ERR2221307.contigs.RAST.CDS.330.
- CoA + Octadecanoyl-ACP (n-C18:0ACP) <=> acyl carrier protein + Stearoyl-CoA (n-C18:0CoA) in the cytosol. stearyl-ACP[acyl-carrier-protein] transferase (EC 2.3.1.180), encoded by ERR2221307.contigs.RAST.CDS.330.
- CoA + Myristoyl-ACP (n-C14:0ACP) <=> acyl carrier protein + Tetradecanoyl-CoA (n-C14:0CoA) in the cytosol. tetradecanoyl-ACP[acyl-carrier-protein] transferase (EC 2.3.1.180), encoded by ERR2221307.contigs.RAST.CDS.330.
- 1-tetradecanoyl-sn-glycerol 3-phosphate + Tetradecanoyl-CoA (n-C14:0CoA) => CoA + 1,2-ditetradecanoyl-sn-glycerol 3-phosphate in the cytosol. myristoyl-1-acylglycerol-3-phosphate O-acyltransferase (EC 2.3.1.51), encoded by ERR2221307.contigs.RAST.CDS.2224.
- CTP + H+ + 1,2-ditetradecanoyl-sn-glycerol 3-phosphate => CDP-1,2-ditetradecanoylglycerol + Diphosphate in the cytosol. CDP-diacylglycerol synthetase (n-C14:0) (EC 2.7.7.41), encoded by ERR2221307.contigs.RAST.CDS.1699.
- CDP-1,2-ditetradecanoylglycerol + L-serine => CMP + H+ + phosphatidylserine (ditetradecanoyl, n-C14:0) in the cytosol. Phosphatidylserine syntase (n-C14:0) (EC 2.7.8.8), encoded by ERR2221307.contigs.RAST.CDS.1617.
- H+ + phosphatidylserine (ditetradecanoyl, n-C14:0) => CO2 + phosphatidylethanolamine (ditetradecanoyl, n-C14:0) in the cytosol. Phosphatidylserine decarboxylase (n-C14:0) (EC 4.1.1.65), encoded by ERR2221307.contigs.RAST.CDS.1700.
- 1-octadecanoyl-sn-glycerol 3-phosphate + Stearoyl-CoA (n-C18:0CoA) => CoA + 1,2-dioctadecanoyl-sn-glycerol 3-phosphate in the cytosol. stearoyl-1-acylglycerol-3-phosphate O-acyltransferase (EC 2.3.1.51), encoded by ERR2221307.contigs.RAST.CDS.2224.
- H+ + 1,2-dioctadecanoyl-sn-glycerol 3-phosphate + Phosphatidylglycerol (dioctadecanoyl, n-C18:0) => cardiolipin (tetraoctadecanoyl, n-C18:0) + H2O in the cytosol. cardiolipin hydrolase periplasm n C18 0, no gene assigned.
- 2 Phosphatidylglycerol (dioctadecanoyl, n-C18:0) <=> cardiolipin (tetraoctadecanoyl, n-C18:0) + Glycerol in the cytosol. stearoyl-cardiolipin synthase (EC 2.7.8.-), encoded by ERR2221307.contigs.RAST.CDS.2867 or ERR2221307.contigs.RAST.CDS.569.
- 2 Phosphatidylglycerol (ditetradecanoyl, n-C14:0) <=> cardiolipin (tetratetradecanoyl, n-C14:0) + Glycerol in the cytosol. myristoyl-cardiolipin synthase (EC 2.7.8.-), encoded by ERR2221307.contigs.RAST.CDS.569 or ERR2221307.contigs.RAST.CDS.2867.
- 2 Phosphatidylglycerol (dihexadecanoyl, n-C16:0) <=> cardiolipin (tetrahexadecanoyl, n-C16:0) + Glycerol in the cytosol. palmitoyl-cardiolipin synthase (EC 2.7.8.-), encoded by ERR2221307.contigs.RAST.CDS.569 or ERR2221307.contigs.RAST.CDS.2867.
- 2 Phosphatidylglycerol (12-methyl-tetradecanoyl, anteiso-C15) <=> cardiolipin (12-methyl-tetradecanoyl, anteiso-C15) + Glycerol in the cytosol. anteisopentadecanoyl-cardiolipin synthase (EC 2.7.8.-), encoded by ERR2221307.contigs.RAST.CDS.569 or ERR2221307.contigs.RAST.CDS.2867.
- 2 Phosphatidylglycerol (14-methyl-hexadecanoyl, anteiso-C17) <=> cardiolipin (14-methyl-hexadecanoyl, anteiso-C17) + Glycerol in the cytosol. anteisoheptadecanoyl-cardiolipin synthase (EC 2.7.8.-), encoded by ERR2221307.contigs.RAST.CDS.2867 or ERR2221307.contigs.RAST.CDS.569.
- 2 Phosphatidylglycerol (12-methyltridecanoyl, iso-C14) <=> cardiolipin (12-methyl-tridecanoyl, iso-C14) + Glycerol in the cytosol. isotetradecanoyl-cardiolipin synthase (EC 2.7.8.-), encoded by ERR2221307.contigs.RAST.CDS.569 or ERR2221307.contigs.RAST.CDS.2867.
- 2 Phosphatidylglycerol (13-methyltetradecanoyl, iso-C15) <=> cardiolipin (13-methyl-tetradecanoyl, iso-C15) + Glycerol in the cytosol. isopentadecanoyl-cardiolipin synthase (EC 2.7.8.-), encoded by ERR2221307.contigs.RAST.CDS.2867 or ERR2221307.contigs.RAST.CDS.569.
- 2 Phosphatidylglycerol (14-methylpentadecanoyl, iso-C16) <=> cardiolipin (14-methyl-pentadecanoyl, iso-C16) + Glycerol in the cytosol. isohexadecanoyl-cardiolipin synthase (EC 2.7.8.-), encoded by ERR2221307.contigs.RAST.CDS.2867 or ERR2221307.contigs.RAST.CDS.569.
- 2 Phosphatidylglycerol (15-methyl-hexadecanoyl, iso-C17) <=> cardiolipin (15-methyl-hexadecanoyl, iso-C17) + Glycerol in the cytosol. isoheptadecanoyl-cardiolipin synthase (EC 2.7.8.-), encoded by ERR2221307.contigs.RAST.CDS.569 or ERR2221307.contigs.RAST.CDS.2867.
- ATP + Glycerol => ADP + Glycerol 3-phosphate + H+ in the cytosol. Glycerol Kinase (EC 2.7.1.30), encoded by ERR2221307.contigs.RAST.CDS.1806.
- Dodecanoyl-ACP (n-C12:0ACP) + Glycerol 3-phosphate => 1-acyl-sn-glycerol 3-phosphate(2-) + acyl carrier protein in the cytosol. glycerol-3-phosphate acyltransferase (C12:0) (EC 2.3.1.15), encoded by ERR2221307.contigs.RAST.CDS.1295 and ERR2221307.contigs.RAST.CDS.371.
- 1-acyl-sn-glycerol 3-phosphate(2-) + Dodecanoyl-ACP (n-C12:0ACP) => acyl carrier protein + 1,2-didodecanoyl-sn-glycerol 3-phosphate in the cytosol. 1-tetradecanoyl-sn-glycerol 3-phosphate O-acyltransferase (n-C12:0) (EC 2.3.1.51), encoded by ERR2221307.contigs.RAST.CDS.2224.
- CTP + H+ + 1,2-didodecanoyl-sn-glycerol 3-phosphate => CDP-1,2-didodecanoylglycerol + Diphosphate in the cytosol. CDP-diacylglycerol synthetase (n-C12:0) (EC 2.7.7.41), encoded by ERR2221307.contigs.RAST.CDS.1699.
- CDP-1,2-didodecanoylglycerol + L-serine => CMP + H+ + phosphatidylserine (didodecanoyl, n-C12:0) in the cytosol. Phosphatidylserine syntase (n-C12:0) (EC 2.7.8.8), encoded by ERR2221307.contigs.RAST.CDS.1617.
- H+ + phosphatidylserine (didodecanoyl, n-C12:0) => CO2 + phosphatidylethanolamine (didodecanoyl, n-C12:0) in the cytosol. Phosphatidylserine decarboxylase (n-C12:0) (EC 4.1.1.65), encoded by ERR2221307.contigs.RAST.CDS.1700.
- Glycerol 3-phosphate + Myristoyl-ACP (n-C14:0ACP) => 1-tetradecanoyl-sn-glycerol 3-phosphate + acyl carrier protein in the cytosol. glycerol-3-phosphate acyltransferase (C14:0) (EC 2.3.1.15), encoded by ERR2221307.contigs.RAST.CDS.371 and ERR2221307.contigs.RAST.CDS.1295.
- 1-tetradecanoyl-sn-glycerol 3-phosphate + Myristoyl-ACP (n-C14:0ACP) => acyl carrier protein + 1,2-ditetradecanoyl-sn-glycerol 3-phosphate in the cytosol. 1-tetradecanoyl-sn-glycerol 3-phosphate O-acyltransferase (n-C14:0) (EC 2.3.1.51), encoded by ERR2221307.contigs.RAST.CDS.2224.
- Glycerol 3-phosphate + cis-tetradec-7-enoyl-[acyl-carrier protein] (n-C14:1) => 1-tetradec-7-enoyl-sn-glycerol 3-phosphate + acyl carrier protein in the cytosol. glycerol-3-phosphate acyltransferase (C14:1) (EC 2.3.1.15), encoded by ERR2221307.contigs.RAST.CDS.1295 and ERR2221307.contigs.RAST.CDS.371.
- 1-tetradec-7-enoyl-sn-glycerol 3-phosphate + cis-tetradec-7-enoyl-[acyl-carrier protein] (n-C14:1) => acyl carrier protein + 1,2-ditetradec-7-enoyl-sn-glycerol 3-phosphate in the cytosol. 1-tetradec-7-enoyl-sn-glycerol 3-phosphate O-acyltransferase (n-C14:1) (EC 2.3.1.51), encoded by ERR2221307.contigs.RAST.CDS.2224.
- CTP + H+ + 1,2-ditetradec-7-enoyl-sn-glycerol 3-phosphate => CDP-1,2-ditetradec-7-enoylglycerol + Diphosphate in the cytosol. CDP-diacylglycerol synthetase (n-C14:1) (EC 2.7.7.41), encoded by ERR2221307.contigs.RAST.CDS.1699.
- CDP-1,2-ditetradec-7-enoylglycerol + L-serine => CMP + H+ + phosphatidylserine (ditetradec-7-enoyl, n-C14:1) in the cytosol. Phosphatidylserine syntase (n-C14:1) (EC 2.7.8.8), encoded by ERR2221307.contigs.RAST.CDS.1617.
- H+ + phosphatidylserine (ditetradec-7-enoyl, n-C14:1) => CO2 + phosphatidylethanolamine (ditetradec-7-enoyl, n-C14:1) in the cytosol. Phosphatidylserine decarboxylase (n-C14:1) (EC 4.1.1.65), encoded by ERR2221307.contigs.RAST.CDS.1700.
- Glycerol 3-phosphate + Palmitoyl-ACP (n-C16:0ACP) => 1-hexadecanoyl-sn-glycerol 3-phosphate + acyl carrier protein in the cytosol. glycerol-3-phosphate acyltransferase (C16:0) (EC 2.3.1.15), encoded by ERR2221307.contigs.RAST.CDS.1295 and ERR2221307.contigs.RAST.CDS.371.
- 1-hexadecanoyl-sn-glycerol 3-phosphate + Palmitoyl-CoA (n-C16:0CoA) => CoA + 1,2-dihexadecanoyl-sn-glycerol 3-phosphate in the cytosol. palmitoyl-1-acylglycerol-3-phosphate O-acyltransferase (EC 2.3.1.51), encoded by ERR2221307.contigs.RAST.CDS.2224.
- CTP + H+ + 1,2-dihexadecanoyl-sn-glycerol 3-phosphate => CDP-1,2-dihexadecanoylglycerol + Diphosphate in the cytosol. CDP-diacylglycerol synthetase (n-C16:0) (EC 2.7.7.41), encoded by ERR2221307.contigs.RAST.CDS.1699.
- CDP-1,2-dihexadecanoylglycerol + L-serine => CMP + H+ + phosphatidylserine (dihexadecanoyl, n-C16:0) in the cytosol. Phosphatidylserine syntase (n-C16:0) (EC 2.7.8.8), encoded by ERR2221307.contigs.RAST.CDS.1617.
- H+ + phosphatidylserine (dihexadecanoyl, n-C16:0) => CO2 + phosphatidylethanolamine (dihexadecanoyl, n-C16:0) in the cytosol. Phosphatidylserine decarboxylase (n-C16:0) (EC 4.1.1.65), encoded by ERR2221307.contigs.RAST.CDS.1700.
- 1-hexadecanoyl-sn-glycerol 3-phosphate + Palmitoyl-ACP (n-C16:0ACP) => acyl carrier protein + 1,2-dihexadecanoyl-sn-glycerol 3-phosphate in the cytosol. 1-hexadecanoyl-sn-glycerol 3-phosphate O-acyltransferase (n-C16:0) (EC 2.3.1.51), encoded by ERR2221307.contigs.RAST.CDS.2224.
- Glycerol 3-phosphate + cis-hexadec-9-enoyl-[acyl-carrier protein] (n-C16:1) => 1-hexadec-9-enoyl-sn-glycerol 3-phosphate + acyl carrier protein in the cytosol. glycerol-3-phosphate acyltransferase (C16:1) (EC 2.3.1.15), encoded by ERR2221307.contigs.RAST.CDS.1295 and ERR2221307.contigs.RAST.CDS.371.
- 1-hexadec-9-enoyl-sn-glycerol 3-phosphate + cis-hexadec-9-enoyl-[acyl-carrier protein] (n-C16:1) => acyl carrier protein + 1,2-dihexadec-9-enoyl-sn-glycerol 3-phosphate in the cytosol. 1-hexadec-7-enoyl-sn-glycerol 3-phosphate O-acyltransferase (n-C16:1) (EC 2.3.1.51), encoded by ERR2221307.contigs.RAST.CDS.2224.
- CTP + H+ + 1,2-dihexadec-9-enoyl-sn-glycerol 3-phosphate => CDP-1,2-dihexadec-9-enoylglycerol + Diphosphate in the cytosol. CDP-diacylglycerol synthetase (n-C16:1) (EC 2.7.7.41), encoded by ERR2221307.contigs.RAST.CDS.1699.
- CDP-1,2-dihexadec-9-enoylglycerol + L-serine => CMP + H+ + phosphatidylserine (dihexadec-9-enoyl, n-C16:1) in the cytosol. Phosphatidylserine syntase (n-C16:1) (EC 2.7.8.8), encoded by ERR2221307.contigs.RAST.CDS.1617.
- H+ + phosphatidylserine (dihexadec-9-enoyl, n-C16:1) => CO2 + phosphatidylethanolamine (dihexadec-9enoyl, n-C16:1) in the cytosol. Phosphatidylserine decarboxylase (n-C16:1) (EC 4.1.1.65), encoded by ERR2221307.contigs.RAST.CDS.1700.
- Glycerol 3-phosphate + Octadecanoyl-ACP (n-C18:0ACP) => 1-octadecanoyl-sn-glycerol 3-phosphate + acyl carrier protein in the cytosol. glycerol-3-phosphate acyltransferase (C18:0) (EC 2.3.1.15), encoded by ERR2221307.contigs.RAST.CDS.1295 and ERR2221307.contigs.RAST.CDS.371.
- 1-octadecanoyl-sn-glycerol 3-phosphate + Octadecanoyl-ACP (n-C18:0ACP) => acyl carrier protein + 1,2-dioctadecanoyl-sn-glycerol 3-phosphate in the cytosol. 1-octadecanoyl-sn-glycerol 3-phosphate O-acyltransferase (n-C18:0) (EC 2.3.1.51), encoded by ERR2221307.contigs.RAST.CDS.2224.
- CTP + H+ + 1,2-dioctadecanoyl-sn-glycerol 3-phosphate => CDP-1,2-dioctadecanoylglycerol + Diphosphate in the cytosol. CDP-diacylglycerol synthetase (n-C18:0) (EC 2.7.7.41), encoded by ERR2221307.contigs.RAST.CDS.1699.
- CDP-1,2-dioctadecanoylglycerol + L-serine => CMP + H+ + phosphatidylserine (dioctadecanoyl, n-C18:0) in the cytosol. Phosphatidylserine syntase (n-C18:0) (EC 2.7.8.8), encoded by ERR2221307.contigs.RAST.CDS.1617.
- H+ + phosphatidylserine (dioctadecanoyl, n-C18:0) => CO2 + phosphatidylethanolamine (dioctadecanoyl, n-C18:0) in the cytosol. Phosphatidylserine decarboxylase (n-C18:0) (EC 4.1.1.65), encoded by ERR2221307.contigs.RAST.CDS.1700.
- Glycerol 3-phosphate + cis-octadec-11-enoyl-[acyl-carrier protein] (n-C18:1) => 1-octadec-11-enoyl-sn-glycerol 3-phosphate + acyl carrier protein in the cytosol. glycerol-3-phosphate acyltransferase (C18:1) (EC 2.3.1.15), encoded by ERR2221307.contigs.RAST.CDS.371 and ERR2221307.contigs.RAST.CDS.1295.
- 1-octadec-11-enoyl-sn-glycerol 3-phosphate + cis-octadec-11-enoyl-[acyl-carrier protein] (n-C18:1) => acyl carrier protein + 1,2-dioctadec-11-enoyl-sn-glycerol 3-phosphate in the cytosol. 1-octadec-7-enoyl-sn-glycerol 3-phosphate O-acyltransferase (n-C18:1) (EC 2.3.1.51), encoded by ERR2221307.contigs.RAST.CDS.2224.
- CTP + H+ + 1,2-dioctadec-11-enoyl-sn-glycerol 3-phosphate => CDP-1,2-dioctadec-11-enoylglycerol + Diphosphate in the cytosol. CDP-diacylglycerol synthetase (n-C18:1) (EC 2.7.7.41), encoded by ERR2221307.contigs.RAST.CDS.1699.
- CDP-1,2-dioctadec-11-enoylglycerol + L-serine => CMP + H+ + phosphatidylserine (dioctadec-11-enoyl, n-C18:1) in the cytosol. Phosphatidylserine syntase (n-C18:1) (EC 2.7.8.8), encoded by ERR2221307.contigs.RAST.CDS.1617.
- H+ + phosphatidylserine (dioctadec-11-enoyl, n-C18:1) => CO2 + phosphatidylethanolamine (dioctadec-11-enoyl, n-C18:1) in the cytosol. Phosphatidylserine decarboxylase (n-C18:1) (EC 4.1.1.65), encoded by ERR2221307.contigs.RAST.CDS.1700.
- fa4coa,Anteiso-C15:0 CoA Anteisopentadecanoyl-CoA + Glycerol 3-phosphate + H+ => 1-anteisopentadecanoyl-sn-glycerol 3-phosphate (12-methyl-tetradecanoyl, anteiso-C15) + CoA in the cytosol. anteisopentadecanoyl-glycerol-3-phosphate O-acyltransferase (EC 2.3.1.15), encoded by ERR2221307.contigs.RAST.CDS.371 and ERR2221307.contigs.RAST.CDS.1295.
- 1-anteisopentadecanoyl-sn-glycerol 3-phosphate (12-methyl-tetradecanoyl, anteiso-C15) + fa4coa,Anteiso-C15:0 CoA Anteisopentadecanoyl-CoA => CoA + H+ + 1,2-dianteisopentadecanoyl-sn-glycerol 3-phosphate (12-methyl-tetradecanoyl, anteiso-C15) in the cytosol. anteisopentadecanoyl-1-acylglycerol-3-phosphate O-acyltransferase (EC 2.3.1.51), encoded by ERR2221307.contigs.RAST.CDS.2224.
- CTP + H+ + 1,2-dianteisopentadecanoyl-sn-glycerol 3-phosphate (12-methyl-tetradecanoyl, anteiso-C15) => CDP-1,2-dianteisopentadecanoylglycerol (12-methyl-tetradecanoyl, anteiso-C15) + Diphosphate in the cytosol. anteisopentadecanoyl-phosphatidate cytidylyltransferase (EC 2.7.7.41), encoded by ERR2221307.contigs.RAST.CDS.1699.
- CDP-1,2-dianteisopentadecanoylglycerol (12-methyl-tetradecanoyl, anteiso-C15) + L-serine => CMP + H+ + Phosphatidylserine (12-methyl-tetradecanoyl, anteiso-C15) in the cytosol. anteisopentadecanoyl-CDPdiacylglycerol-serine O-phosphatidyltransferase (EC 2.7.8.8), encoded by ERR2221307.contigs.RAST.CDS.1617.
- H+ + Phosphatidylserine (12-methyl-tetradecanoyl, anteiso-C15) => CO2 + Phosphatidylethanolamine (12-methyl-tetradecanoyl, anteiso-C15) in the cytosol. anteisopentadecanoyl-phosphatidylserine decarboxylase (EC 4.1.1.65), encoded by ERR2221307.contigs.RAST.CDS.1700.
- fa12coa,Anteiso-C17:0 CoA Anteisoheptadecanoyl-CoA + Glycerol 3-phosphate => 1-anteisoheptadecanoyl-sn-glycerol 3-phosphate (14-methyl-hexadecanoyl, anteiso-C17) + CoA in the cytosol. anteisoheptadecanoyl-glycerol-3-phosphate O-acyltransferase (EC 2.3.1.15), encoded by ERR2221307.contigs.RAST.CDS.371 and ERR2221307.contigs.RAST.CDS.1295.
- 1-anteisoheptadecanoyl-sn-glycerol 3-phosphate (14-methyl-hexadecanoyl, anteiso-C17) + fa12coa,Anteiso-C17:0 CoA Anteisoheptadecanoyl-CoA => CoA + 1,2-dianteisoheptadecanoyl-sn-glycerol 3-phosphate (14-methyl-hexadecanoyl, anteiso-C17) in the cytosol. anteisoheptadecanoyl-1-acylglycerol-3-phosphate O-acyltransferase (EC 2.3.1.51), encoded by ERR2221307.contigs.RAST.CDS.2224.
- CTP + H+ + 1,2-dianteisoheptadecanoyl-sn-glycerol 3-phosphate (14-methyl-hexadecanoyl, anteiso-C17) => CDP-1,2-dianteisoheptadecanoylglycerol (14-methyl-hexadecanoyl, anteiso-C17) + Diphosphate in the cytosol. anteisoheptadecanoyl-phosphatidate cytidylyltransferase (EC 2.7.7.41), encoded by ERR2221307.contigs.RAST.CDS.1699.
- CDP-1,2-dianteisoheptadecanoylglycerol (14-methyl-hexadecanoyl, anteiso-C17) + Glycerol 3-phosphate => CMP + H+ + Phosphatidylglycerophosphate (14-methyl-hexadecanoyl, anteiso-C17) in the cytosol. anteisoheptadecanoyl-CDPdiacylglycerolsn-glycerol-3-phosphate 3-phosphatidyltransferase (EC 2.7.8.5), no gene assigned.
- H2O + Phosphatidylglycerophosphate (14-methyl-hexadecanoyl, anteiso-C17) => Phosphatidylglycerol (14-methyl-hexadecanoyl, anteiso-C17) + phosphate in the cytosol. anteisoheptadecanoyl-Phosphatidylglycerophosphate phosphohydrolase (EC 3.1.3.27), no gene assigned.
- CDP-1,2-dianteisoheptadecanoylglycerol (14-methyl-hexadecanoyl, anteiso-C17) + L-serine => CMP + H+ + Phosphatidylserine (14-methyl-hexadecanoyl, anteiso-C17) in the cytosol. anteisoheptadecanoyl-CDPdiacylglycerol-serine O-phosphatidyltransferase (EC 2.7.8.8), encoded by ERR2221307.contigs.RAST.CDS.1617.
- H+ + Phosphatidylserine (14-methyl-hexadecanoyl, anteiso-C17) => CO2 + Phosphatidylethanolamine (14-methyl-hexadecanoyl, anteiso-C17) in the cytosol. anteisoheptadecanoyl-phosphatidylserine decarboxylase (EC 4.1.1.65), encoded by ERR2221307.contigs.RAST.CDS.1700.
- Glycerol 3-phosphate + H+ + fa1coa,Iso-C14:0 CoA Isotetradecanoyl-CoA => 1-isotetradecanoyl-sn-glycerol 3-phosphate (12-methyl-tridecanoyl, iso-C14) + CoA in the cytosol. isotetradecanoyl-glycerol-3-phosphate O-acyltransferase (EC 2.3.1.15), encoded by ERR2221307.contigs.RAST.CDS.371 and ERR2221307.contigs.RAST.CDS.1295.
- 1-isotetradecanoyl-sn-glycerol 3-phosphate (12-methyl-tridecanoyl, iso-C14) + fa1coa,Iso-C14:0 CoA Isotetradecanoyl-CoA => CoA + H+ + 1,2-diisotetradecanoyl-sn-glycerol 3-phosphate (12-methyl-tridecanoyl, iso-C14) in the cytosol. isotetradecanoyl-1-acylglycerol-3-phosphate O-acyltransferase (EC 2.3.1.51), encoded by ERR2221307.contigs.RAST.CDS.2224.
- CTP + H+ + 1,2-diisotetradecanoyl-sn-glycerol 3-phosphate (12-methyl-tridecanoyl, iso-C14) => CDP-1,2-diisotetradecanoylglycerol (12-methyl-tridecanoyl, iso-C14) + Diphosphate in the cytosol. isotetradecanoyl-phosphatidate cytidylyltransferase (EC 2.7.7.41), encoded by ERR2221307.contigs.RAST.CDS.1699.
- CDP-1,2-diisotetradecanoylglycerol (12-methyl-tridecanoyl, iso-C14) + L-serine => CMP + H+ + Phosphatidylserine (12-methyl-tridecanoyl, iso-C14) in the cytosol. isotetradecanoyl-CDPdiacylglycerol-serine O-phosphatidyltransferase (EC 2.7.8.8), encoded by ERR2221307.contigs.RAST.CDS.1617.
- H+ + Phosphatidylserine (12-methyl-tridecanoyl, iso-C14) => CO2 + Phosphatidylethanolamine (12-methyl-tridecanoyl, iso-C14) in the cytosol. isotetradecanoyl-phosphatidylserine decarboxylase (EC 4.1.1.65), encoded by ERR2221307.contigs.RAST.CDS.1700.
- Glycerol 3-phosphate + H+ + fa3coa,Iso-C15:0 CoA Isopentadecanoyl-CoA => 1-isopentadecanoyl-sn-glycerol 3-phosphate (13-methyl-tetradecanoyl, iso-C15) + CoA in the cytosol. isopentadecanoyl-glycerol-3-phosphate O-acyltransferase (EC 2.3.1.15), encoded by ERR2221307.contigs.RAST.CDS.371 and ERR2221307.contigs.RAST.CDS.1295.
- 1-isopentadecanoyl-sn-glycerol 3-phosphate (13-methyl-tetradecanoyl, iso-C15) + fa3coa,Iso-C15:0 CoA Isopentadecanoyl-CoA => CoA + H+ + 1,2-diisopentadecanoyl-sn-glycerol 3-phosphate (13-methyl-tetradecanoyl, iso-C15) in the cytosol. isopentadecanoyl-1-acylglycerol-3-phosphate O-acyltransferase (EC 2.3.1.51), encoded by ERR2221307.contigs.RAST.CDS.2224.
- CTP + H+ + 1,2-diisopentadecanoyl-sn-glycerol 3-phosphate (13-methyl-tetradecanoyl, iso-C15) => CDP-1,2-diisopentadecanoylglycerol (13-methyl-tetradecanoyl, iso-C15) + Diphosphate in the cytosol. isopentadecanoyl-phosphatidate cytidylyltransferase (EC 2.7.7.41), encoded by ERR2221307.contigs.RAST.CDS.1699.
- CDP-1,2-diisopentadecanoylglycerol (13-methyl-tetradecanoyl, iso-C15) + L-serine => CMP + H+ + Phosphatidylserine (13-methyl-tetradecanoyl, iso-C15) in the cytosol. isopentadecanoyl-CDPdiacylglycerol-serine O-phosphatidyltransferase (EC 2.7.8.8), encoded by ERR2221307.contigs.RAST.CDS.1617.
- H+ + Phosphatidylserine (13-methyl-tetradecanoyl, iso-C15) => CO2 + Phosphatidylethanolamine (13-methyl-tetradecanoyl, iso-C15) in the cytosol. isopentadecanoyl-phosphatidylserine decarboxylase (EC 4.1.1.65), encoded by ERR2221307.contigs.RAST.CDS.1700.
- Glycerol 3-phosphate + H+ + fa6coa,Iso-C16:0 CoA Isohexadecanoyl-CoA => 1-isohexadecanoyl-sn-glycerol 3-phosphate (14-methyl-pentadecanoyl, iso-C16) + CoA in the cytosol. isohexadecanoyl-glycerol-3-phosphate O-acyltransferase (EC 2.3.1.15), encoded by ERR2221307.contigs.RAST.CDS.371 and ERR2221307.contigs.RAST.CDS.1295.
- 1-isohexadecanoyl-sn-glycerol 3-phosphate (14-methyl-pentadecanoyl, iso-C16) + fa6coa,Iso-C16:0 CoA Isohexadecanoyl-CoA => CoA + H+ + 1,2-diisohexadecanoyl-sn-glycerol 3-phosphate (14-methyl-pentadecanoyl, iso-C16) in the cytosol. isohexadecanoyl-1-acylglycerol-3-phosphate O-acyltransferase (EC 2.3.1.51), encoded by ERR2221307.contigs.RAST.CDS.2224.
- CTP + H+ + 1,2-diisohexadecanoyl-sn-glycerol 3-phosphate (14-methyl-pentadecanoyl, iso-C16) => CDP-1,2-diisohexadecanoylglycerol (14-methyl-pentadecanoyl, iso-C16) + Diphosphate in the cytosol. isohexadecanoyl-phosphatidate cytidylyltransferase (EC 2.7.7.41), encoded by ERR2221307.contigs.RAST.CDS.1699.
- CDP-1,2-diisohexadecanoylglycerol (14-methyl-pentadecanoyl, iso-C16) + L-serine => CMP + H+ + Phosphatidylserine (14-methyl-pentadecanoyl, iso-C16) in the cytosol. isohexadecanoyl-CDPdiacylglycerol-serine O-phosphatidyltransferase (EC 2.7.8.8), encoded by ERR2221307.contigs.RAST.CDS.1617.
- H+ + Phosphatidylserine (14-methyl-pentadecanoyl, iso-C16) => CO2 + Phosphatidylethanolamine (14-methyl-pentadecanoyl, iso-C16) in the cytosol. isohexadecanoyl-phosphatidylserine decarboxylase (EC 4.1.1.65), encoded by ERR2221307.contigs.RAST.CDS.1700.
- Glycerol 3-phosphate + fa11coa, Iso-C17:0 CoA Isoheptadecanoyl-CoA => 1-isoheptadecanoyl-sn-glycerol 3-phosphate (15-methyl-hexadecanoyl, iso-C17) + CoA in the cytosol. isoheptadecanoyl-glycerol-3-phosphate O-acyltransferase (EC 2.3.1.15), encoded by ERR2221307.contigs.RAST.CDS.371 and ERR2221307.contigs.RAST.CDS.1295.
- 1-isoheptadecanoyl-sn-glycerol 3-phosphate (15-methyl-hexadecanoyl, iso-C17) + fa11coa, Iso-C17:0 CoA Isoheptadecanoyl-CoA => CoA + 1,2-diisoheptadecanoyl-sn-glycerol 3-phosphate (15-methyl-hexadecanoyl, iso-C17) in the cytosol. isoheptadecanoyl-1-acylglycerol-3-phosphate O-acyltransferase (EC 2.3.1.51), encoded by ERR2221307.contigs.RAST.CDS.2224.
- CTP + H+ + 1,2-diisoheptadecanoyl-sn-glycerol 3-phosphate (15-methyl-hexadecanoyl, iso-C17) => CDP-1,2-diisoheptadecanoylglycerol (15-methyl-hexadecanoyl, iso-C17) + Diphosphate in the cytosol. isoheptadecanoyl-phosphatidate cytidylyltransferase (EC 2.7.7.41), encoded by ERR2221307.contigs.RAST.CDS.1699.
- CDP-1,2-diisoheptadecanoylglycerol (15-methyl-hexadecanoyl, iso-C17) + Glycerol 3-phosphate => CMP + H+ + Phosphatidylglycerophosphate (15-methyl-hexadecanoyl, iso-C17) in the cytosol. isoheptadecanoyl-CDPdiacylglycerolsn-glycerol-3-phosphate 3-phosphatidyltransferase (EC 2.7.8.5), no gene assigned.
- H2O + Phosphatidylglycerophosphate (15-methyl-hexadecanoyl, iso-C17) => Phosphatidylglycerol (15-methyl-hexadecanoyl, iso-C17) + phosphate in the cytosol. isoheptadecanoyl-Phosphatidylglycerophosphate phosphohydrolase (EC 3.1.3.27), no gene assigned.
- CDP-1,2-diisoheptadecanoylglycerol (15-methyl-hexadecanoyl, iso-C17) + L-serine => CMP + H+ + Phosphatidylserine (15-methyl-hexadecanoyl, iso-C17) in the cytosol. isoheptadecanoyl-CDPdiacylglycerol-serine O-phosphatidyltransferase (EC 2.7.8.8), encoded by ERR2221307.contigs.RAST.CDS.1617.
- H+ + Phosphatidylserine (15-methyl-hexadecanoyl, iso-C17) => CO2 + Phosphatidylethanolamine (15-methyl-hexadecanoyl, iso-C17) in the cytosol. isoheptadecanoyl-phosphatidylserine decarboxylase (EC 4.1.1.65), encoded by ERR2221307.contigs.RAST.CDS.1700.
- Glycerol 3-phosphate + NAD+ <=> Dihydroxyacetone phosphate + H+ + NADH in the cytosol. Glycerol-3-Phosphate Dehydrogenase (NAD) (EC 1.1.1.94), encoded by ERR2221307.contigs.RAST.CDS.227 or ERR2221307.contigs.RAST.CDS.2804.
- Glycerol 3-phosphate + NADP+ => Dihydroxyacetone phosphate + H+ + NADPH in the cytosol. glycerol-3-phosphate dehydrogenase (NADP) (EC 1.1.1.94), encoded by ERR2221307.contigs.RAST.CDS.2804 or ERR2221307.contigs.RAST.CDS.227.
- sn-Glycero-3-phosphocholine + H2O => Choline + Glycerol 3-phosphate + H+ in the cytosol. Glycerophosphodiester Phosphodiesterase (Glycerophosphocholine) (EC 3.1.4.2, 3.1.4.46), encoded by ERR2221307.contigs.RAST.CDS.323 or ERR2221307.contigs.RAST.CDS.2686 or ERR2221307.contigs.RAST.CDS.211 or ERR2221307.contigs.RAST.CDS.1553 or ERR2221307.contigs.RAST.CDS.683 or ERR2221307.contigs.RAST.CDS.2810.
- sn-Glycero-3-phosphoethanolamine + H2O => Ethanolamine + Glycerol 3-phosphate + H+ in the cytosol. Glycerophosphodiester phosphodiesterase (Glycerophosphoethanolamine) (EC 3.1.4.46), encoded by ERR2221307.contigs.RAST.CDS.683 or ERR2221307.contigs.RAST.CDS.2810 or ERR2221307.contigs.RAST.CDS.323 or ERR2221307.contigs.RAST.CDS.2686 or ERR2221307.contigs.RAST.CDS.211 or ERR2221307.contigs.RAST.CDS.1553.
- Glycerophosphoglycerol + H2O => Glycerol 3-phosphate + Glycerol + H+ in the cytosol. Glycerophosphodiester phosphodiesterase (Glycerophosphoglycerol) (EC 3.1.4.46), encoded by ERR2221307.contigs.RAST.CDS.2686 or ERR2221307.contigs.RAST.CDS.323 or ERR2221307.contigs.RAST.CDS.211 or ERR2221307.contigs.RAST.CDS.1553 or ERR2221307.contigs.RAST.CDS.683 or ERR2221307.contigs.RAST.CDS.2810.